One subsystem of AGORA2 Prevotella loescheii DSM 19665, a genome-scale metabolic model of Prevotella loescheii DSM 19665, version 2.01: 11 reactions and 13 genes.
Reactions are grouped by the subsystem they have in other AGORA2 strains.

1. 3-deoxy-D-arabino-heptulosonate 7-phosphate synthetase, EC 4.1.2.15
   D-Erythrose 4-phosphate + H2O + Phosphoenolpyruvate → 2-Dehydro-3-deoxy-D-arabino-heptonate 7-phosphate + phosphate  (cytoplasm)
   Genes: unknown gene and g.29664.CDS.1747 and unknown gene

2. 3-dehydroquinate synthase, EC 4.2.3.4
   2-Dehydro-3-deoxy-D-arabino-heptonate 7-phosphate → 3-Dehydroquinate + phosphate  (cytoplasm)
   Genes: g.29664.CDS.1215

3. 3-dehydroquinate dehydratase, irreversible, EC 4.2.1.10
   3-Dehydroquinate → 3-Dehydroshikimate + H2O  (cytoplasm)
   Genes: g.29664.CDS.1062

4. shikimate dehydrogenase, EC 1.1.1.25
   3-Dehydroshikimate + H+ + NADPH ⇌ NADP+ + Shikimate  (cytoplasm)
   Genes: g.29664.CDS.1353

5. shikimate kinase, EC 2.7.1.71
   ATP + Shikimate → ADP + H+ + Shikimate 5-phosphate  (cytoplasm)
   Genes: 1122985.3.peg.2170

6. 3-phosphoshikimate 1-carboxyvinyltransferase, EC 2.5.1.19
   Phosphoenolpyruvate + Shikimate 5-phosphate ⇌ 5-O-(1-Carboxyvinyl)-3-phosphoshikimate + phosphate  (cytoplasm)
   Genes: 1122985.3.peg.202

7. chorismate synthase, EC 4.2.3.5
   5-O-(1-Carboxyvinyl)-3-phosphoshikimate → chorismate + phosphate  (cytoplasm)
   Genes: 1122985.3.peg.944

8. chorismate mutase, EC 5.4.99.5
   chorismate → Prephenate  (cytoplasm)
   Genes: 1122985.3.peg.1347

9. L-arogenate:2-oxoglutarate aminotransferase, EC 2.6.1.57
   L-Arogenate + Oxaloacetate ⇌ L-aspartate + Prephenate  (cytoplasm)
   Genes: 1122985.3.peg.1348 or 1122985.3.peg.1906 or 1122985.3.peg.364

10. prephenate dehydratase, EC 4.2.1.51
   H+ + Prephenate → CO2 + H2O + keto-phenylpyruvate  (cytoplasm)
   Genes: 1122985.3.peg.1349

11. Phenylalanine Transaminase, EC 2.6.1.1, 2.6.1.42, 2.6.1.5, 2.6.1.57, 2.6.1.58, 2.6.1.9
   2-Oxoglutarate + L-phenylalanine ⇌ L-glutamate + keto-phenylpyruvate  (cytoplasm)
   Genes: g.29664.CDS.1368

Genes: 1122985.3.peg.1347, 1122985.3.peg.944, g.29664.CDS.1747, g.29664.CDS.1215, g.29664.CDS.1062, 1122985.3.peg.1348, 1122985.3.peg.1906, 1122985.3.peg.364, g.29664.CDS.1368, 1122985.3.peg.1349, 1122985.3.peg.202, g.29664.CDS.1353, 1122985.3.peg.2170

Subsystem: Phenylalanine metabolism